# Ubiquinone and other terpenoid-quinone biosynthesis - Chrysoperla carnea
KEGG pathway ccrn00130
Organism: Chrysoperla carnea (Eukaryotes > Animals > Insects > other Insecta)
The steps and any description are KEGG's general ones. This genome's genes are matched to them by orthology.
Class: Metabolism > Metabolism of cofactors and vitamins

Ubiquinone (UQ), also called coenzyme Q, and plastoquinone (PQ) are electron carriers in oxidative phosphorylation and photosynthesis, respectively. The quinoid nucleus of ubiquinone is derived from the shikimate pathway; 4-hydroxybenzoate is directly formed from chorismate in bacteria, while it can be formed from either chorismate or tyrosine in yeast. The following biosynthesis of terpenoid moiety involves reactions of prenylation, decarboxylation, and three hydroxylations alternating with three methylations. The order of these reactions are somewhat different between bacteria and yeast. Phylloquinone (vitamin K1), menaquinone (vitamin K2), and tocopherol (vitamin E) are fat-soluble vitamins. Phylloquinone is a compound present in all photosynthetic plants serving as a cofactor for photosystem I-mediated electron transport. Menaquinone is an obligatory component of the electron-transfer pathway in bacteria.

## Ubiquinone biosynthesis, eukaryotes, 4-hydroxybenzoate + polyprenyl-PP => ubiquinone (module M00128, complete in this genome)
1) 4-Hydroxybenzoate + all-trans-Polyprenyl diphosphate => 4-Hydroxy-3-polyprenylbenzoate. all-trans-Polyprenyl diphosphate + 4-Hydroxybenzoate <=> 4-Hydroxy-3-polyprenylbenzoate + Diphosphate (R05000, EC 2.5.1.39). Catalysed by 4-hydroxybenzoate polyprenyltransferase: Coq2 (123297620).
2) 4-Hydroxy-3-polyprenylbenzoate => 3,4-Dihydroxy-5-polyprenylbenzoate. 4-Hydroxy-3-polyprenylbenzoate + 2 Reduced [2Fe-2S] ferredoxin + Oxygen + 2 H+ <=> 3,4-Dihydroxy-5-polyprenylbenzoate + 2 Oxidized [2Fe-2S] ferredoxin + H2O (R08770, EC 1.14.15.45). Catalysed by 4-hydroxy-3-polyprenylbenzoate 5-hydroxylase / 2-methoxy-6-polyprenylphenol 4-hydroxylase: Coq6 (123292017).
3) 3,4-Dihydroxy-5-polyprenylbenzoate => 3-Methoxy-4-hydroxy-5-polyprenylbenzoate. 3,4-Dihydroxy-5-polyprenylbenzoate + S-Adenosyl-L-methionine <=> 3-Methoxy-4-hydroxy-5-polyprenylbenzoate + S-Adenosyl-L-homocysteine (R08771, EC 2.1.1.114). Catalysed by polyprenyldihydroxybenzoate methyltransferase / 3-demethylubiquinol 3-O-methyltransferase: Coq3 (123300180).
4) 3-Methoxy-4-hydroxy-5-polyprenylbenzoate => 2-Polyprenyl-6-methoxyphenol. 3-Methoxy-4-hydroxy-5-polyprenylbenzoate <=> 2-Polyprenyl-6-methoxyphenol + CO2 (R08772, EC 4.1.1.130). Catalysed by 4-hydroxy-3-methoxy-5-polyprenylbenzoate decarboxylase: Coq4 (123296509).
5) 2-Polyprenyl-6-methoxyphenol => 2-Methoxy-6-all-trans-polyprenyl-1,4-benzoquinol. 2-Polyprenyl-6-methoxyphenol + 2 Reduced [2Fe-2S] ferredoxin + Oxygen + 2 H+ <=> 2-Methoxy-6-all-trans-polyprenyl-1,4-benzoquinol + 2 Oxidized [2Fe-2S] ferredoxin + H2O (R13426, EC 1.14.15.46). Catalysed by 4-hydroxy-3-polyprenylbenzoate 5-hydroxylase / 2-methoxy-6-polyprenylphenol 4-hydroxylase: Coq6.
6) 2-Methoxy-6-all-trans-polyprenyl-1,4-benzoquinol => 5-Methoxy-2-methyl-3-(all-trans-polyprenyl)benzene-1,4-diol. S-Adenosyl-L-methionine + 2-Methoxy-6-all-trans-polyprenyl-1,4-benzoquinol <=> S-Adenosyl-L-homocysteine + 5-Methoxy-2-methyl-3-(all-trans-polyprenyl)benzene-1,4-diol (R09737, EC 2.1.1.201). Catalysed by 2-methoxy-6-polyprenyl-1,4-benzoquinol methylase: Coq5 (123299580).
7) 5-Methoxy-2-methyl-3-(all-trans-polyprenyl)benzene-1,4-diol <=> 2-Polyprenyl-3-methyl-6-methoxy-1,4-benzoquinone. Reaction R13456. No gene is listed for this step.
8) 2-Polyprenyl-3-methyl-6-methoxy-1,4-benzoquinone => 2-Polyprenyl-3-methyl-5-hydroxy-6-methoxy-1,4-benzoquinone. 2-Polyprenyl-3-methyl-6-methoxy-1,4-benzoquinone + NADH + Oxygen <=> 2-Polyprenyl-3-methyl-5-hydroxy-6-methoxy-1,4-benzoquinone + NAD+ + H2O (R13408, EC 1.14.13.253). Catalysed by 3-demethoxyubiquinone 3-hydroxylase (NADH): Coq7 (123302782).
9) 2-Polyprenyl-3-methyl-5-hydroxy-6-methoxy-1,4-benzoquinone <=> Ubiquinone. 2-Polyprenyl-3-methyl-5-hydroxy-6-methoxy-1,4-benzoquinone + S-Adenosyl-L-methionine <=> Ubiquinone + S-Adenosyl-L-homocysteine (R08781, EC 2.1.1.64). Catalysed by polyprenyldihydroxybenzoate methyltransferase / 3-demethylubiquinol 3-O-methyltransferase: Coq3.

## Further reactions
  5-Methoxy-2-methyl-3-(all-trans-polyprenyl)benzene-1,4-diol => 3-Demethylubiquinol. 5-Methoxy-2-methyl-3-(all-trans-polyprenyl)benzene-1,4-diol + Reduced acceptor + Oxygen <=> 3-Demethylubiquinol + Acceptor + H2O (R12067, EC 1.14.99.60). Catalysed by 3-demethoxyubiquinol 3-hydroxylase: Coq7.
  Phylloquinol => Vitamin K1 epoxide. Gla protein + Vitamin K1 epoxide + H2O <=> Gla protein precursor + Phylloquinol + CO2 + Oxygen (R05144, EC 4.1.1.90). Catalysed by vitamin K-dependent gamma-carboxylase: 123293319.
  Vitamin K1 epoxide => Phylloquinone. Phylloquinone + Oxidized dithiothreitol + H2O <=> Vitamin K1 epoxide + Dithiothreitol (R03511, EC 1.17.4.4). Catalysed by vitamin-K-epoxide reductase (warfarin-sensitive): Vkor (123292839).
  Links 2-Polyprenyl-3-methyl-6-methoxy-1,4-benzoquinone and 2-Polyprenyl-3-methyl-5-hydroxy-6-methoxy-1,4-benzoquinone. 2-Polyprenyl-3-methyl-6-methoxy-1,4-benzoquinone + Reduced acceptor + Oxygen <=> 2-Polyprenyl-3-methyl-5-hydroxy-6-methoxy-1,4-benzoquinone + Acceptor + H2O (R08775, EC 1.14.13.-). Catalysed by 3-demethoxyubiquinol 3-hydroxylase: Coq7.
  Menaquinol => 2,3-Epoxymenaquinone. 2,3-Epoxymenaquinone + Gla protein + H2O <=> Menaquinol + Gla protein precursor + CO2 + Oxygen (R09991, EC 4.1.1.90). Catalysed by vitamin K-dependent gamma-carboxylase: 123293319.
  2,3-Epoxymenaquinone => Menaquinone. 2,3-Epoxymenaquinone + Dithiothreitol <=> Menaquinone + Oxidized dithiothreitol + H2O (R09992, EC 1.17.4.4). Catalysed by vitamin-K-epoxide reductase (warfarin-sensitive): Vkor.
  L-Tyrosine => 3-(4-Hydroxyphenyl)pyruvate. L-Tyrosine + 2-Oxoglutarate <=> 3-(4-Hydroxyphenyl)pyruvate + L-Glutamate (R00734, EC 2.6.1.5). Catalysed by tyrosine aminotransferase: Tat (123302735).
  3-(4-Hydroxyphenyl)pyruvate => Homogentisate. 3-(4-Hydroxyphenyl)pyruvate + Oxygen <=> Homogentisate + CO2 (R02521, EC 1.13.11.27). Catalysed by 4-hydroxyphenylpyruvate dioxygenase: 123296311.
  4-Coumarate => p-Coumaroyl-CoA. ATP + 4-Coumarate + CoA <=> AMP + Diphosphate + p-Coumaroyl-CoA (R01616, EC 6.2.1.12). Catalysed by 4-coumarate--CoA ligase: 123290481, 123296525, 123297471, 123300657, 123305886.
  2-Hexaprenyl-3-methyl-5-hydroxy-6-methoxy-1,4-benzoquinone => Ubiquinone. 2-Hexaprenyl-3-methyl-5-hydroxy-6-methoxy-1,4-benzoquinone + S-Adenosyl-L-methionine <=> Ubiquinone-6 + S-Adenosyl-L-homocysteine (R02175, EC 2.1.1.64). Catalysed by polyprenyldihydroxybenzoate methyltransferase / 3-demethylubiquinol 3-O-methyltransferase: Coq3.
  S-Adenosyl-L-methionine + 3-Demethylubiquinone-9 <=> S-Adenosyl-L-homocysteine + Ubiquinone-9 (R07235, EC 2.1.1.64). Catalysed by polyprenyldihydroxybenzoate methyltransferase / 3-demethylubiquinol 3-O-methyltransferase: Coq3.
  2-Polyprenyl-6-methoxyphenol + Oxygen <=> 2-Polyprenyl-6-methoxy-1,4-benzoquinone + H2O (R08773, EC 1.14.13.-). Catalysed by 4-hydroxy-3-polyprenylbenzoate 5-hydroxylase / 2-methoxy-6-polyprenylphenol 4-hydroxylase: Coq6.
  2-Polyprenyl-6-methoxy-1,4-benzoquinone + S-Adenosyl-L-methionine <=> 2-Polyprenyl-3-methyl-6-methoxy-1,4-benzoquinone + S-Adenosyl-L-homocysteine (R08774). Catalysed by 2-methoxy-6-polyprenyl-1,4-benzoquinol methylase: Coq5.

## Compounds on the reference map, across all species
L-Tyrosine; 4-Hydroxybenzoate; p-Coumaroyl-CoA; Chorismate; Geranyl diphosphate; Geranylgeranyl diphosphate; Ubiquinol; Ubiquinone; trans-Cinnamate; Homogentisate; 4-Coumarate; Menaquinone; Isochorismate; 3-(4-Hydroxyphenyl)pyruvate; Phylloquinone; alpha-Tocopherol; gamma-Tocopherol; 2-Succinylbenzoate; 4-Hydroxybenzoyl-CoA; 2-Succinylbenzoyl-CoA; Phylloquinol; 1,4-Dihydroxy-2-naphthoate; (R)-3-(4-Hydroxyphenyl)lactate; 4-(beta-D-Glucosyloxy)benzoate; all-trans-Nonaprenyl diphosphate; Phytyl diphosphate; 2-Polyprenylphenol; (1R,6R)-6-Hydroxy-2-succinylcyclohexa-2,4-diene-1-carboxylate; Menaquinol; all-trans-Polyprenyl diphosphate; 4-Hydroxy-3-polyprenylbenzoate; Vitamin K1 epoxide; Spirodilactone; Geranylhydroquinone; 2-Phytyl-1,4-naphthoquinone; delta-Tocopherol; beta-Tocopherol; alpha-Tocotrienol; beta-Tocotrienol; gamma-Tocotrienol; delta-Tocotrienol; 1,4-Dihydroxy-2-naphthoyl-CoA; 2-Methyl-6-phytylquinol; 2,3-Dimethyl-5-phytylquinol; 2-Succinyl-5-enolpyruvyl-6-hydroxy-3-cyclohexene-1-carboxylate; Plastoquinol-9; Futalosine; Dehypoxanthine futalosine; Cyclic dehypoxanthine futalosine; 1,4-Dihydroxy-6-naphthoate; Shikonin; 2-Polyprenyl-6-hydroxyphenol; 2-Polyprenyl-6-methoxyphenol; 3,4-Dihydroxy-5-polyprenylbenzoate; 3-Methoxy-4-hydroxy-5-polyprenylbenzoate; 2-Polyprenyl-3-methyl-6-methoxy-1,4-benzoquinone; 2-Polyprenyl-3-methyl-5-hydroxy-6-methoxy-1,4-benzoquinone; 2-Methyl-6-solanyl-1,4-benzoquinol; Geranyl-hydroxybenzoate; 3''-Hydroxy-geranylhydroquinone; Deoxyshikonin; Dihydroechinofuran; Dihydroshikonofuran; Demethylmenaquinol; 2-Methoxy-6-all-trans-polyprenyl-1,4-benzoquinol; 5-Methoxy-2-methyl-3-(all-trans-polyprenyl)benzene-1,4-diol; 2,3-Epoxymenaquinone; 6-Geranylgeranyl-2-methylbenzene-1,4-diol; 6-Geranylgeranyl-2,3-dimethylbenzene-1,4-diol; 3-[(1-Carboxyvinyl)oxy]benzoate; 6-Amino-6-deoxyfutalosine; Demethylphylloquinol; 3-Demethylubiquinol; 2-Carboxy-1,4-naphthoquinone

## Modules complete in this genome
  Ubiquinone biosynthesis, eukaryotes, 4-hydroxybenzoate + polyprenyl-PP => ubiquinone (M00128)

## Related pathways
  Oxidative phosphorylation; Phenylalanine, tyrosine and tryptophan biosynthesis; Terpenoid backbone biosynthesis
